Organism: Aegilops tauschii
Source: MapMan bin assignment (PLAZA 5.0)

Genes assigned to this bin (3):
- AET1Gv20392800
- AET1Gv20422100
- AET5Gv20061900

MapMan bin: Protein biosynthesis > ribosome biogenesis > large ribosomal subunit (LSU) > LSU processome > pre-60S ribosomal subunit nuclear export > NOC export complexes > component NOC2
Identifier: 17.1.2.2.2.1.2
Parent bin: Protein biosynthesis > ribosome biogenesis > large ribosomal subunit (LSU) > LSU processome > pre-60S ribosomal subunit nuclear export > NOC export complexes
